A KEGG organism pathway
Organism: Streptomyces pristinaespiralis (Prokaryotes > Bacteria > Actinomycetota > Streptomyces)
Projected from a reference pathway through KEGG orthologs, so not all of it need apply to this organism.

## Reactions
* Daidzin => Daidzein. Daidzin + H2O <=> Daidzein + beta-D-Glucose (R13051, EC 3.2.1.21). Catalysed by beta-glucosidase: SPRI_0845, SPRI_2332, SPRI_6743; beta-glucosidase: SPRI_0076, SPRI_0588, SPRI_1026, SPRI_1691, SPRI_1878, SPRI_7277.
* Genistin => Genistein. Genistin + H2O <=> Genistein + beta-D-Glucose (R13052, EC 3.2.1.21). Catalysed by beta-glucosidase: SPRI_0845, SPRI_2332, SPRI_6743; beta-glucosidase: SPRI_0076, SPRI_0588, SPRI_1026, SPRI_1691, SPRI_1878, SPRI_7277.
* Rutin => Isoquercitrin. Rutin + H2O <=> Isoquercitrin + beta-L-Rhamnose (R13063, EC 3.2.1.40). Catalysed by alpha-L-rhamnosidase: SPRI_6486.
* Isoquercitrin => Quercetin. Isoquercitrin + H2O <=> Quercetin + beta-D-Glucose (R13065, EC 3.2.1.21). Catalysed by beta-glucosidase: SPRI_0845, SPRI_2332, SPRI_6743; beta-glucosidase: SPRI_0076, SPRI_0588, SPRI_1026, SPRI_1691, SPRI_1878, SPRI_7277.
* Naringin => Naringenin 7-O-beta-D-glucoside. Naringin + H2O <=> Naringenin 7-O-beta-D-glucoside + beta-L-Rhamnose (R13064, EC 3.2.1.40). Catalysed by alpha-L-rhamnosidase: SPRI_6486.
* Naringenin 7-O-beta-D-glucoside => Naringenin. Naringenin 7-O-beta-D-glucoside + H2O <=> Naringenin + beta-D-Glucose (R13081, EC 3.2.1.21). Catalysed by beta-glucosidase: SPRI_0845, SPRI_2332, SPRI_6743; beta-glucosidase: SPRI_0076, SPRI_0588, SPRI_1026, SPRI_1691, SPRI_1878, SPRI_7277.

Name of this pathway: Degradation of flavonoids - Streptomyces pristinaespiralis
KEGG pathway spri00946
Class: Metabolism > Biosynthesis of other secondary metabolites

Flavonoids are polyphenolic compounds with the C6-C3-C6 skeleton structure. Natural flavonoids, including their O-glycoside and C-glycoside forms, are synthesized as plant secondary metabolites and thus ubiquitously found in foods of plant origin. Because of the potential health benefits of dietary flavonoids, there has been much interest in characterizing the involvement of gut microbiome and identifying key metabolites and their interactions. For example, equol metabolized from soy products is known to have estrogenic activity.
